Tricarboxylic acid cycle in Nocardia alba

Class: Carbohydrate metabolism. Proteins placed by automatic annotation (unreviewed entries).

Sub-pathway: succinyl-CoA from 2-oxoglutarate (dehydrogenase route)
Step 1 of 1: dihydrolipoyllysine-residue succinyltransferase (EC 2.3.1.61); oxoglutarate dehydrogenase (succinyl-transferring) (EC 1.2.4.2). Genes: DFR71_0719 (A0A4R1FXA4)
  N(6)-[(R)-dihydrolipoyl]-L-lysyl-[protein] + succinyl-CoA = N(6)-[(R)-S(8)-succinyldihydrolipoyl]-L-lysyl-[protein] + CoA [RHEA:15213]
  N(6)-[(R)-lipoyl]-L-lysyl-[protein] + 2-oxoglutarate + H(+) = N(6)-[(R)-S(8)-succinyldihydrolipoyl]-L-lysyl-[protein] + CO2 [RHEA:12188]

Sub-pathway: succinate from succinyl-CoA (ligase route)
Step 1 of 1: succinate--CoA ligase (ADP-forming) (EC 6.2.1.5); succinate--CoA ligase (GDP-forming) (EC 6.2.1.4). Genes: sucC (DFR71_1031, A0A4R1G1D4), sucD (DFR71_1030, A0A4R1G7Z0)
  succinate + ATP + CoA = succinyl-CoA + ADP + phosphate [RHEA:17661]
  GTP + succinate + CoA = succinyl-CoA + GDP + phosphate [RHEA:22120]

Sub-pathway: fumarate from succinate (eukaryal route)
Step 1 of 1: succinate dehydrogenase (EC 1.3.5.1). Genes: DFR71_5100 (A0A4R1FK92)
  a quinone + succinate = fumarate + a quinol [RHEA:40523]

Sub-pathway: (S)-malate from fumarate
Step 1 of 1: fumarate hydratase (EC 4.2.1.2). Genes: fumC (DFR71_0847, A0A4R1FXN8)
  (S)-malate = fumarate + H2O [RHEA:12460]

Sub-pathway: oxaloacetate from (S)-malate (quinone route)
Step 1 of 1: malate dehydrogenase (quinone) (EC 1.1.5.4). Genes: mqo (DFR71_4406, A0A4R1FVX3), mqo (DFR71_0091, A0A4R1FZC8)
  (S)-malate + a quinone = a quinol + oxaloacetate [RHEA:46012]

Sub-pathway: isocitrate from oxaloacetate
Step 1 of 2: citrate synthase (unknown stereospecificity) (EC 2.3.3.16); citrate (Si)-synthase (EC 2.3.3.1). Genes: DFR71_4816 (A0A4R1FLU8), DFR71_3898 (A0A4V6NCN2)
  oxaloacetate + acetyl-CoA + H2O = citrate + CoA + H(+) [RHEA:16845]
Step 2 of 2: aconitate hydratase (EC 4.2.1.3); 2-methylisocitrate dehydratase (EC 4.2.1.99). Genes: DFR71_4138 (A0A4R1FL62)
  citrate = D-threo-isocitrate [RHEA:10336]
  (2S,3R)-3-hydroxybutane-1,2,3-tricarboxylate = 2-methyl-cis-aconitate + H2O [RHEA:17941]

Not placed at a step:
Other members. Genes: DFR71_4813 (A0A4R1FHI9)
